IMP biosynthesis via salvage pathway in Ligilactobacillus ceti DSM 22408

Class: Purine metabolism. Proteins placed by automatic annotation (unreviewed entries).

Sub-pathway: IMP from hypoxanthine
Step 1 of 1: hypoxanthine phosphoribosyltransferase (EC 2.4.2.8). Genes: IV53_GL000172 (A0A0R2KJ88)
  IMP + diphosphate = hypoxanthine + 5-phospho-alpha-D-ribose 1-diphosphate [RHEA:17973]
  GMP + diphosphate = guanine + 5-phospho-alpha-D-ribose 1-diphosphate [RHEA:25424]
